Organism: Novosphingobium sediminis. Proteins placed by automatic annotation (unreviewed entries).

Sub-pathway: formaldehyde from methylamine
Step 1 of 1: methylamine dehydrogenase (amicyanin) (EC 1.4.9.1). Genes: NSE01_03610 (A0A512AFQ5), NSE01_04720 (A0A512AG15)
  2 oxidized [amicyanin] + methylamine + H2O = 2 reduced [amicyanin] + formaldehyde + NH4(+) + 2 H(+) [RHEA:30207]

Not placed at a step:
Other members. Genes: NSE01_03590 (A0A512AFS5), NSE01_04700 (A0A512AG01), NSE01_29020 (A0A512AMY4), NSE01_38780 (A0A512AQU0)

Pathway: methylamine degradation (one-carbon metabolism) in Novosphingobium sediminis.
